# Fructose and mannose metabolism - Cololabis saira (Pacific saury)
KEGG pathway csai00051
Organism: Cololabis saira (Pacific saury) (Eukaryotes > Animals > Fishes > other Teleostei)
Projected from a reference pathway through KEGG orthologs, so not all of it need apply to this organism.
Class: Metabolism > Carbohydrate metabolism

[GDP-Man biosynthesis, Man => GDP-Man (module M01015, complete in this genome)]
1. D-Mannose => D-Mannose 6-phosphate. ATP + D-Mannose <=> ADP + D-Mannose 6-phosphate (R01326, EC 2.7.1.1). Catalysed by hexokinase: 133448757, hk2 (133451374), 133460046, 133463200, 133463209.
2. D-Mannose 6-phosphate <=> D-Mannose 1-phosphate (R01818, EC 5.4.2.8). Catalysed by phosphomannomutase: pmm1 (133421409), pmm2 (133446176).
3. D-Mannose 1-phosphate => GDP-mannose. GTP + D-Mannose 1-phosphate <=> Diphosphate + GDP-mannose (R00885, EC 2.7.7.13). Catalysed by mannose-1-phosphate guanylyltransferase: gmppaa (133445677), gmppb (133448464).

[GDP-L-Fuc biosynthesis, GDP-Man => GDP-L-Fuc (module M01016, complete in this genome)]
1. GDP-mannose => GDP-4-dehydro-6-deoxy-D-mannose. GDP-mannose <=> GDP-4-dehydro-6-deoxy-D-mannose + H2O (R00888, EC 4.2.1.47). Catalysed by GDPmannose 4,6-dehydratase: gmds (133458835), 133458837.
2. GDP-4-dehydro-6-deoxy-D-mannose => GDP-L-fucose. GDP-L-fucose + NADP+ <=> GDP-4-dehydro-6-deoxy-D-mannose + NADPH + H+ (R05692, EC 1.1.1.271). Catalysed by GDP-L-fucose synthase: 133458721.

[Further reactions]
  D-Fructose 6-phosphate <=> D-Mannose 6-phosphate. D-Mannose 6-phosphate <=> D-Fructose 6-phosphate (R00772, EC 5.3.1.8). Catalysed by mannose-6-phosphate isomerase: mpi (133443668).
  D-Fructose => D-Fructose 6-phosphate. ATP + D-Fructose <=> ADP + D-Fructose 6-phosphate (R00760, EC 2.7.1.1). Catalysed by hexokinase: 133448757, hk2, 133460046, 133463200, 133463209.
  D-Fructose 6-phosphate => D-Fructose 1,6-bisphosphate. ATP + D-Fructose 6-phosphate <=> ADP + D-Fructose 1,6-bisphosphate (R00756, EC 2.7.1.11). Catalysed by 6-phosphofructokinase 1: pfkpa (133423589), pfkla (133446007), pfkmb (133448745), 133452554, 133457231.
  D-Fructose 1,6-bisphosphate => D-Fructose 6-phosphate. D-Fructose 1,6-bisphosphate + H2O <=> D-Fructose 6-phosphate + Orthophosphate (R00762, EC 3.1.3.11). Catalysed by fructose-1,6-bisphosphatase I: 133451243, fbp1a (133451571), 133455103.
  D-Fructose 1,6-bisphosphate <=> D-Glyceraldehyde 3-phosphate. D-Fructose 1,6-bisphosphate <=> Glycerone phosphate + D-Glyceraldehyde 3-phosphate (R01068, EC 4.1.2.13). Catalysed by fructose-bisphosphate aldolase, class I: aldoab (133418809), aldoca (133442409), aldob (133446948), 133460090, aldocb (133460096).
  D-Glyceraldehyde 3-phosphate <=> Glycerone phosphate (R01015, EC 5.3.1.1). Catalysed by triosephosphate isomerase (TIM): tpi1b (133435065), tpi1a (133460731).
  beta-D-Fructose 2,6-bisphosphate => D-Fructose 6-phosphate. beta-D-Fructose 2,6-bisphosphate + H2O <=> D-Fructose 6-phosphate + Orthophosphate (R00763, EC 3.1.3.46). Catalysed by 6-phosphofructo-2-kinase / fructose-2,6-biphosphatase 3: pfkfb3 (133424038); fructose-2,6-bisphosphatase: 133424531; 6-phosphofructo-2-kinase / fructose-2,6-biphosphatase 1: pfkfb1 (133456655), si:dkey-96f10.1 (133456795); 6-phosphofructo-2-kinase / fructose-2,6-biphosphatase 2: pfkfb2b (133448418), 133456815.
  D-Fructose => D-Fructose 1-phosphate. ATP + D-Fructose <=> ADP + D-Fructose 1-phosphate (R00866, EC 2.7.1.3). Catalysed by ketohexokinase: khk (133449590).
  D-Fructose 1-phosphate <=> Glycerone phosphate + D-Glyceraldehyde (R02568, EC 4.1.2.13). Catalysed by fructose-bisphosphate aldolase, class I: aldoab, aldoca, aldob, 133460090, aldocb.
  D-Glyceraldehyde => D-Glyceraldehyde 3-phosphate. ATP + D-Glyceraldehyde <=> ADP + D-Glyceraldehyde 3-phosphate (R01059, EC 2.7.1.28). Catalysed by triose/dihydroxyacetone kinase / FAD-AMP lyase (cyclizing): tkfc (133420675).
  beta-D-Fructose 2,6-bisphosphate => beta-D-Fructose 6-phosphate. beta-D-Fructose 2,6-bisphosphate + H2O <=> beta-D-Fructose 6-phosphate + Orthophosphate (R02731, EC 3.1.3.46). Catalysed by 6-phosphofructo-2-kinase / fructose-2,6-biphosphatase 3: pfkfb3; fructose-2,6-bisphosphatase: 133424531.
  D-Sorbitol <=> D-Fructose. D-Sorbitol + NAD+ <=> D-Fructose + NADH + H+ (R00875, EC 1.1.1.14). Catalysed by L-iditol 2-dehydrogenase: sord (133461535).
  D-Sorbitol <=> alpha-D-Glucose. D-Sorbitol + NADP+ <=> alpha-D-Glucose + NADPH + H+ (R01787, EC 1.1.1.21). Catalysed by aldehyde reductase: 133424065.
  L-Fucose => L-Fucose 1-phosphate. ATP + L-Fucose <=> ADP + L-Fucose 1-phosphate (R03161, EC 2.7.1.52). Catalysed by fucokinase: 133444067.
  L-Fucose 1-phosphate <=> GDP-L-fucose. GTP + L-Fucose 1-phosphate <=> Diphosphate + GDP-L-fucose (R01951, EC 2.7.7.30). Catalysed by fucose-1-phosphate guanylyltransferase: fpgt (133458090).
  L-Fuconate => 2-Dehydro-3-deoxy-L-fuconate. L-Fuconate <=> 2-Dehydro-3-deoxy-L-fuconate + H2O (R03688, EC 4.2.1.68). Catalysed by L-fuconate dehydratase: enosf1 (133423336).
  alpha-L-Fucopyranose <=> beta-L-Fucopyranose (R10764, EC 5.1.3.29). Catalysed by L-fucose mutarotase: fuom (133463850).

[Modules complete in this genome]
  GDP-L-Fuc biosynthesis, GDP-Man => GDP-L-Fuc (M01016)
  GDP-Man biosynthesis, Man => GDP-Man (M01015)
  GDP-Man biosynthesis, Fru-6P => GDP-Man (M01000)
